1,6-anhydro-N-acetylmuramate degradation in Pigmentiphaga aceris

Class: Amino-sugar metabolism. Proteins placed by automatic annotation (unreviewed entries).

Member: anhydro-N-acetylmuramic acid kinase (EC 2.7.1.170). Genes: anmK (FXN63_04050, A0A5C0B8H2)
  1,6-anhydro-N-acetyl-beta-muramate + ATP + H2O = N-acetyl-D-muramate 6-phosphate + ADP + H(+) [RHEA:24952]
